GMP biosynthesis in Pseudomonas corrugata

Class: Purine metabolism. Proteins placed by automatic annotation (unreviewed entries).

Sub-pathway: GMP from XMP (L-Gln route)
Step 1 of 1: GMP synthase (glutamine-hydrolyzing) (EC 6.3.5.2). Genes: guaA (ALQ77_02057, A0A3M3E6H0)
  XMP + L-glutamine + ATP + H2O = GMP + L-glutamate + AMP + diphosphate + 2 H(+) [RHEA:11680]
